Tricarboxylic acid cycle in Croceibacterium atlanticum

Class: Carbohydrate metabolism. Proteins placed by automatic annotation (unreviewed entries).

Sub-pathway: isocitrate from oxaloacetate
Step 1 of 2: citrate synthase (unknown stereospecificity) (EC 2.3.3.16); citrate (Si)-synthase (EC 2.3.3.1). Genes: gltA (WYH_00610, A0A0F7KRC3)
  oxaloacetate + acetyl-CoA + H2O = citrate + CoA + H(+) [RHEA:16845]
Step 2 of 2: aconitate hydratase (EC 4.2.1.3); 2-methylisocitrate dehydratase (EC 4.2.1.99). Genes: acnA (WYH_01627, A0A0F7KQ52)
  citrate = D-threo-isocitrate [RHEA:10336]
  (2S,3R)-3-hydroxybutane-1,2,3-tricarboxylate = 2-methyl-cis-aconitate + H2O [RHEA:17941]

Sub-pathway: succinate from succinyl-CoA (ligase route)
Step 1 of 1: succinate--CoA ligase (ADP-forming) (EC 6.2.1.5); succinate--CoA ligase (GDP-forming) (EC 6.2.1.4). Genes: sucD (WYH_00116, A0A0F7KPY7)
  succinate + ATP + CoA = succinyl-CoA + ADP + phosphate [RHEA:17661]
  GTP + succinate + CoA = succinyl-CoA + GDP + phosphate [RHEA:22120]
Step 1 of 1: succinate--CoA ligase (ADP-forming) (EC 6.2.1.5); succinate--CoA ligase (GDP-forming) (EC 6.2.1.4); malate--CoA ligase (EC 6.2.1.9). Genes: sucC_1 (WYH_02369, A0A0F7KW75)
  succinate + ATP + CoA = succinyl-CoA + ADP + phosphate [RHEA:17661]
  GTP + succinate + CoA = succinyl-CoA + GDP + phosphate [RHEA:22120]
  (S)-malate + ATP + CoA = (S)-malyl-CoA + ADP + phosphate [RHEA:26193]

Sub-pathway: fumarate from succinate (eukaryal route)
Step 1 of 1: succinate dehydrogenase (EC 1.3.5.1). Genes: sdhB (WYH_00651, A0A0F7KR92), sdhA (WYH_00266, A0A0F7KRB5)
  a quinone + succinate = fumarate + a quinol [RHEA:40523]

Sub-pathway: (S)-malate from fumarate
Step 1 of 1: fumarate hydratase (EC 4.2.1.2). Genes: fumC (WYH_02973, A0A0F7KWA3)
  (S)-malate = fumarate + H2O [RHEA:12460]

Not placed at a step:
Other members. Genes: WYH_00265 (A0A0F7KP20)
